Pathway: Aminoacyl-tRNA biosynthesis - Aquirufa lenticrescens
KEGG pathway alen00970
Organism: Aquirufa lenticrescens (Prokaryotes > Bacteria > Bacteroidota > Aquirufa)
Genes are placed on KEGG's reference pathway by orthology. The organism may not use every step.
Class: Genetic Information Processing > Translation

Reactions
  L-Tyrosine => L-Tyrosyl-tRNA(Tyr). ATP + L-Tyrosine + tRNA(Tyr) <=> AMP + Diphosphate + L-Tyrosyl-tRNA(Tyr) (R02918, EC 6.1.1.1). Catalysed by tyrosyl-tRNA synthetase: G9X62_00970.
  L-Alanine => L-Alanyl-tRNA. ATP + L-Alanine + tRNA(Ala) <=> AMP + Diphosphate + L-Alanyl-tRNA (R03038, EC 6.1.1.7). Catalysed by alanyl-tRNA synthetase: alaS (G9X62_00090).
  L-Arginine => L-Arginyl-tRNA(Arg). ATP + L-Arginine + tRNA(Arg) <=> AMP + Diphosphate + L-Arginyl-tRNA(Arg) (R03646, EC 6.1.1.19). Catalysed by arginyl-tRNA synthetase: G9X62_09215.
  L-Asparagine => L-Asparaginyl-tRNA(Asn). ATP + L-Asparagine + tRNA(Asn) <=> AMP + Diphosphate + L-Asparaginyl-tRNA(Asn) (R03648, EC 6.1.1.22). Catalysed by asparaginyl-tRNA synthetase: asnS (G9X62_08800).
  L-Asparaginyl-tRNA(Asn) => L-Aspartyl-tRNA(Asn). L-Asparaginyl-tRNA(Asn) + L-Glutamate + Orthophosphate + ADP <=> L-Aspartyl-tRNA(Asn) + L-Glutamine + ATP + H2O (R04212, EC 6.3.5.6). Catalysed by aspartyl-tRNA(Asn)/glutamyl-tRNA(Gln) amidotransferase subunit A: gatA (G9X62_11090); aspartyl-tRNA(Asn)/glutamyl-tRNA(Gln) amidotransferase subunit B: gatB (G9X62_01005); aspartyl-tRNA(Asn)/glutamyl-tRNA(Gln) amidotransferase subunit C: gatC (G9X62_03475).
  L-Cysteine => L-Cysteinyl-tRNA(Cys). ATP + L-Cysteine + tRNA(Cys) <=> AMP + Diphosphate + L-Cysteinyl-tRNA(Cys) (R03650, EC 6.1.1.16). Catalysed by cysteinyl-tRNA synthetase: G9X62_04210.
  L-Glutamine => Glutaminyl-tRNA. ATP + L-Glutamine + tRNA(Gln) <=> AMP + Diphosphate + Glutaminyl-tRNA (R03652, EC 6.1.1.18). Catalysed by glutaminyl-tRNA synthetase: G9X62_04020.
  Glutaminyl-tRNA => L-Glutamyl-tRNA(Gln). Glutaminyl-tRNA + L-Glutamate + Orthophosphate + ADP <=> L-Glutamyl-tRNA(Gln) + L-Glutamine + ATP + H2O (R03905, EC 6.3.5.7). Catalysed by aspartyl-tRNA(Asn)/glutamyl-tRNA(Gln) amidotransferase subunit A: gatA; aspartyl-tRNA(Asn)/glutamyl-tRNA(Gln) amidotransferase subunit B: gatB; aspartyl-tRNA(Asn)/glutamyl-tRNA(Gln) amidotransferase subunit C: gatC.
  Glycine => Glycyl-tRNA(Gly). ATP + Glycine + tRNA(Gly) <=> AMP + Diphosphate + Glycyl-tRNA(Gly) (R03654, EC 6.1.1.14). Catalysed by glycyl-tRNA synthetase: G9X62_00605.
  L-Histidine => L-Histidyl-tRNA(His). ATP + L-Histidine + tRNA(His) <=> AMP + Diphosphate + L-Histidyl-tRNA(His) (R03655, EC 6.1.1.21). Catalysed by histidyl-tRNA synthetase: G9X62_10670.
  L-Isoleucine => L-Isoleucyl-tRNA(Ile). ATP + L-Isoleucine + tRNA(Ile) <=> AMP + Diphosphate + L-Isoleucyl-tRNA(Ile) (R03656, EC 6.1.1.5). Catalysed by isoleucyl-tRNA synthetase: G9X62_07300.
  L-Leucine => L-Leucyl-tRNA. ATP + L-Leucine + tRNA(Leu) <=> AMP + Diphosphate + L-Leucyl-tRNA (R03657, EC 6.1.1.4). Catalysed by leucyl-tRNA synthetase: G9X62_03850.
  L-Lysine => L-Lysyl-tRNA. ATP + L-Lysine + tRNA(Lys) <=> AMP + Diphosphate + L-Lysyl-tRNA (R03658, EC 6.1.1.6). Catalysed by lysyl-tRNA synthetase, class II: lysS (G9X62_03495).
  L-Methionine => L-Methionyl-tRNA. ATP + L-Methionine + tRNA(Met) <=> AMP + Diphosphate + L-Methionyl-tRNA (R03659, EC 6.1.1.10). Catalysed by methionyl-tRNA synthetase: metG (G9X62_09335).
  L-Methionyl-tRNA + 10-Formyltetrahydrofolate <=> Tetrahydrofolate + N-Formylmethionyl-tRNA (R03940, EC 2.1.2.9). Catalysed by methionyl-tRNA formyltransferase: G9X62_01815.
  L-Phenylalanine => L-Phenylalanyl-tRNA(Phe). ATP + L-Phenylalanine + tRNA(Phe) <=> AMP + Diphosphate + L-Phenylalanyl-tRNA(Phe) (R03660, EC 6.1.1.20). Catalysed by phenylalanyl-tRNA synthetase alpha chain: pheS (G9X62_00365); phenylalanyl-tRNA synthetase beta chain: G9X62_01860.
  L-Proline => L-Prolyl-tRNA(Pro). ATP + L-Proline + tRNA(Pro) <=> AMP + Diphosphate + L-Prolyl-tRNA(Pro) (R03661, EC 6.1.1.15). Catalysed by prolyl-tRNA synthetase: G9X62_03680.
  L-Serine => L-Seryl-tRNA(Ser). ATP + L-Serine + tRNA(Ser) <=> AMP + Diphosphate + L-Seryl-tRNA(Ser) (R03662, EC 6.1.1.11). Catalysed by seryl-tRNA synthetase: serS (G9X62_06950).
  L-Threonine => L-Threonyl-tRNA(Thr). ATP + L-Threonine + tRNA(Thr) <=> AMP + Diphosphate + L-Threonyl-tRNA(Thr) (R03663, EC 6.1.1.3). Catalysed by threonyl-tRNA synthetase: thrS (G9X62_10170).
  L-Tryptophan => L-Tryptophanyl-tRNA(Trp). ATP + L-Tryptophan + tRNA(Trp) <=> AMP + Diphosphate + L-Tryptophanyl-tRNA(Trp) (R03664, EC 6.1.1.2). Catalysed by tryptophanyl-tRNA synthetase: trpS (G9X62_10060).
  L-Valine => L-Valyl-tRNA(Val). ATP + L-Valine + tRNA(Val) <=> AMP + Diphosphate + L-Valyl-tRNA(Val) (R03665, EC 6.1.1.9). Catalysed by valyl-tRNA synthetase: G9X62_06830.
  L-Aspartate => L-Aspartyl-tRNA(Asp). tRNA(Asp) + L-Aspartate + ATP <=> L-Aspartyl-tRNA(Asp) + Diphosphate + AMP (R05577, EC 6.1.1.12). Catalysed by aspartyl-tRNA synthetase: aspS (G9X62_04325).
  L-Glutamate => L-Glutamyl-tRNA(Glu). tRNA(Glu) + L-Glutamate + ATP <=> L-Glutamyl-tRNA(Glu) + Diphosphate + AMP (R05578, EC 6.1.1.17). Catalysed by glutamyl-tRNA synthetase: G9X62_03465.
  L-Serine => L-Seryl-tRNA(Sec). ATP + L-Serine + tRNA(Sec) <=> AMP + Diphosphate + L-Seryl-tRNA(Sec) (R08218, EC 6.1.1.11). Catalysed by seryl-tRNA synthetase: serS.

Other genes on the map
  G9X62_00985: tRNA-Ala [K14218]
  G9X62_03920: tRNA-Ala [K14218]
  G9X62_06800: tRNA-Ala [K14218]
  G9X62_10725: tRNA-Ala [K14218]
  G9X62_07730: tRNA-Arg [K14219]
  G9X62_08675: tRNA-Arg [K14219]
  G9X62_08820: tRNA-Arg [K14219]
  G9X62_10480: tRNA-Arg [K14219]
  G9X62_05575: tRNA-Asn [K14220]
  G9X62_02770: tRNA-Asp [K14221]
  G9X62_01185: tRNA-Cys [K14222]
  G9X62_03650: tRNA-Gln [K14223]
  G9X62_09435: tRNA-Glu [K14224]
  G9X62_01075: tRNA-Gly [K14225]
  G9X62_04845: tRNA-Gly [K14225]
  G9X62_01550: tRNA-His [K14226]
  G9X62_00980: tRNA-Ile [K14227]
  G9X62_03925: tRNA-Ile [K14227]
  G9X62_06795: tRNA-Ile [K14227]
  G9X62_09895: tRNA-Leu [K14228]
  G9X62_04840: tRNA-Leu [K14228]
  G9X62_08355: tRNA-Leu [K14228]
  G9X62_10415: tRNA-Leu [K14228]
  G9X62_09670: tRNA-Lys [K14229]
  G9X62_11020: tRNA-Ile [K14230]
  G9X62_04040: tRNA-Met [K14230]
  G9X62_09645: tRNA-Met [K14230]
  G9X62_06640: tRNA-Phe [K14231]
  G9X62_10485: tRNA-Pro [K14232]
  G9X62_07120: tRNA-Ser [K14233]
  G9X62_10490: tRNA-Ser [K14233]
  G9X62_00200: tRNA-Ser [K14233]
  G9X62_00615: tRNA-Thr [K14234]
  G9X62_01070: tRNA-Thr [K14234]
  G9X62_01055: tRNA-Trp [K14235]
  G9X62_01080: tRNA-Tyr [K14236]
  G9X62_03320: tRNA-Val [K14237]
